Macrophage markers
Organism: Canis familiaris. WikiPathways WP4146.
This pathway was inferred from Mus musculus pathway WP2271 (rev 69962)] with a 90.0% conversion rate.
Classified as: macrophage

Overview of macrophage markers. Macrophages are cells within the tissues that originate from specific white blood cells called monocytes. 

Based on this list and tissue-specific gene expression from GeneAtlas.

Proteins on this pathway have targeted assays available via the CPTAC Assay Portal.


Also drawn, without a connecting line: CD14; CD68; F3; CD163; LYZ; CD86; CD74; CD83; Cd52; RAC2

Gene products (10): CD83, CD14, CD68, F3, CD163, CD86, CD74, CD52, RAC2, LYZ

Diagram labels: Macrophage markers; Immune cell specific expression (based on GeneAtlas)
Literature for components:
- CD14: PMID 12446022, 9286353
- CD68: PMID 16888915
- F3: PMID 16132226
- CD163: PMID 15491976, 12115225, 16047947
- LYZ: PMID 9831245
References:
- Töröcsik D et al. (2005) Identification of factor XIII-A as a marker of alternative macrophage activation. Cell Mol Life Sci. PMID 16132226
- Fonseca JE et al. (2002) Macrophage subpopulations in rheumatoid synovium: reduced CD163 expression in CD4+ T lymphocyte-rich microenvironments. Arthritis Rheum. PMID 12115225
- Mahnke K et al. (1997) CD14 is expressed by subsets of murine dendritic cells and upregulated by lipopolysaccharide. Adv Exp Med Biol. PMID 9286353
- Lau SK et al. (2004) CD163: a specific marker of macrophages in paraffin-embedded tissue samples. Am J Clin Pathol. PMID 15491976
- Hiraoka A et al. (2005) Expression of CD163 in the liver of patients with viral hepatitis. Pathol Res Pract. PMID 16047947
- Kunz-Schughart LA et al. (2003) [The "classical" macrophage marker CD68 is strongly expressed in primary human fibroblasts]. Verh Dtsch Ges Pathol. PMID 16888915
- Aperlo C et al. (1998) Synergistic effects of colony-stimulating factor 1 and leukemia inhibitory factor in inducing early myeloid cell differentiation. Cell Growth Differ. PMID 9831245
- Brettschneider J et al. (2002) The macrophage activity marker sCD14 is increased in patients with multiple sclerosis and upregulated by interferon beta-1b. J Neuroimmunol. PMID 12446022